RBM25: predicted functional interactions
Reactome functional interaction network. Organism: Homo sapiens.

RBM25 has a predicted functional interaction (classifier score) with ADARB1 (0.89), CPSF1 (0.88), CPSF6 (0.94), CPSF7 (0.93), CWC22 (0.92), DDX41 (0.92), DHX8 (0.90), ESRP2 (0.90), FIP1L1 (0.88), HNRNPH3 (0.89), NSRP1 (0.91), NUDT21 (0.90), PRPF19 (0.93), PRPF39 (0.91), PRPF40B (0.96), RBM28 (0.95), RNF113A (0.89), SREK1 (0.95), SRRM4 (0.94), SUGP2 (0.88), TAF15 (0.88), VCP (0.88), WTAP (0.92).